Phosphatidylethanolamine biosynthesis in Anoxybacteroides voinovskiense

Class: Phospholipid metabolism. Proteins placed by automatic annotation (unreviewed entries).

Sub-pathway: phosphatidylethanolamine from CDP-diacylglycerol
Step 2 of 2: phosphatidylserine decarboxylase (EC 4.1.1.65). Genes: psd (GGR02_001378, A0A840DX05)
  a 1,2-diacyl-sn-glycero-3-phospho-L-serine + H(+) = a 1,2-diacyl-sn-glycero-3-phosphoethanolamine + CO2 [RHEA:20828]
